Organism: Micromonospora arborensis. Proteins placed by automatic annotation (unreviewed entries).

Sub-pathway: UDP from UMP (UMPK route)
Step 1 of 1: UMP kinase (EC 2.7.4.22). Genes: pyrH (C7C45_04765, A0A318NTS2)
  UMP + ATP = UDP + ADP [RHEA:24400]

Sub-pathway: CTP from UDP
Step 2 of 2: CTP synthase (glutamine hydrolyzing) (EC 6.3.4.2). Genes: pyrG (C7C45_30535, A0A318NAS1)
  UTP + L-glutamine + ATP + H2O = CTP + L-glutamate + ADP + phosphate + 2 H(+) [RHEA:26426]
  UTP + NH4(+) + ATP = CTP + ADP + phosphate + 2 H(+) [RHEA:16597]
  L-glutamine + H2O = L-glutamate + NH4(+) [RHEA:15889]

Pathway: CTP biosynthesis via de novo pathway (pyrimidine metabolism) in Micromonospora arborensis.
